Organism: Anthoceros agrestis
Source: MapMan bin assignment (PLAZA 5.0)

Genes assigned to this bin (2):
- AagrBONN_evm.TU.Sc2ySwM_228.2719
- AagrBONN_evm.TU.Sc2ySwM_368.1507

MapMan bin: Protein modification > acetylation > NatB N-terminal acetylase complex > catalytic component NAA20
Identifier: 18.2.2.1
Parent bin: Protein modification > acetylation > NatB N-terminal acetylase complex
